Organism: Alteromonas australica. Proteins placed by automatic annotation (unreviewed entries).

Sub-pathway: ppGpp from GDP
Step 1 of 1: guanosine-3',5'-bis(diphosphate) 3'-diphosphatase (EC 3.1.7.2). Genes: EP13_00665 (A0A075NUZ6)
  guanosine 3',5'-bis(diphosphate) + H2O = GDP + diphosphate + H(+) [RHEA:14253]

Sub-pathway: ppGpp from GTP
Step 2 of 2: guanosine-5'-triphosphate,3'-diphosphate diphosphatase (EC 3.6.1.40). Genes: gppA (EP13_02540, A0A075NSW9)
  guanosine 3'-diphosphate 5'-triphosphate + H2O = guanosine 3',5'-bis(diphosphate) + phosphate + H(+) [RHEA:13073]

Pathway: ppGpp biosynthesis (purine metabolism) in Alteromonas australica.
